Organism: Mus musculus (translated from human by orthology)

Regulation collected from pathway and interaction resources:
Ar (Androgen receptor) regulates transcription of [this gene product] [HTRIdb; PMID 20610535]
Foxp3 (Forkhead box protein P3) regulates transcription of [this gene product] [HTRIdb; PMID 20554955]
Binding partners, no direction known: Apoa1 [HPRD, SPIKE; PMID 16169070]; Cftr [HINT, SPIKE; PMID 17110338, 26618866, 29924966, 17145710]; Chd3 [HPRD, SPIKE; PMID 16169070]; Gabarapl2 [HINT, SPIKE; PMID 17353931, 20562859, 17145710]; Rpia [HINT, IntAct; PMID 33961781, 25416956, 32296183]

Target: Pcmt1
Identifier: E0CYF2